Pyrimidine synthesis in Erwinia rhapontici BIGb0435
Subsystem of AGORA2 Erwinia rhapontici BIGb0435, a genome-scale metabolic model of Erwinia rhapontici BIGb0435, version 2.01. It holds 23 reactions and 20 genes.

1. Carbamoyl-Phosphate Synthase (Glutamine-Hydrolysing), EC 6.3.5.5
   2 ATP + L-glutamine + H2O + Bicarbonate -> 2 ADP + Carbamoyl phosphate + L-glutamate + 2 H+ + phosphate  (cytosol)
   Genes: Erwinia_rhapontici_BIGb0435__.RAST.CDS.1534 and Erwinia_rhapontici_BIGb0435__.RAST.CDS.1533

2. aspartate carbamoyltransferase, EC 2.1.3.2
   L-aspartate + Carbamoyl phosphate -> N-Carbamoyl-L-aspartate + H+ + phosphate  (cytosol)
   Genes: Erwinia_rhapontici_BIGb0435__.RAST.CDS.2613 or Erwinia_rhapontici_BIGb0435__.RAST.CDS.2614

3. Dihydroorotase, EC 3.5.2.3
   (S)-dihydroorotate + H2O <-> N-Carbamoyl-L-aspartate + H+  (cytosol)
   Genes: Erwinia_rhapontici_BIGb0435__.RAST.CDS.1926

4. CTP Synthase (Glutamine), EC 6.3.4.2
   ATP + L-glutamine + H2O + UTP -> ADP + CTP + L-glutamate + 2 H+ + phosphate  (cytosol)
   Genes: Erwinia_rhapontici_BIGb0435__.RAST.CDS.3831 or Erwinia_rhapontici_BIGb0435__.RAST.CDS.3909

5. dihydoorotic acid dehydrogenase (quinone8), EC 1.3.5.2
   (S)-dihydroorotate + Ubiquinone-8 -> Orotate + Ubiquinol-8  (cytosol)
   Genes: Erwinia_rhapontici_BIGb0435__.RAST.CDS.104

6. Orotidine-5-phosphate pyrophosphate phosphoribosyltransferase, EC 2.4.2.10
   Orotate + 5-Phospho-alpha-D-ribose 1-diphosphate -> Orotidine 5-phosphate + Diphosphate  (cytosol)
   Genes: Erwinia_rhapontici_BIGb0435__.RAST.CDS.4333

7. Orotidine-5-Phosphate Decarboxylase, EC 4.1.1.23
   H+ + Orotidine 5-phosphate -> CO2 + UMP  (cytosol)
   Genes: Erwinia_rhapontici_BIGb0435__.RAST.CDS.3169

8. dihydroorotic acid (menaquinone-8), EC 1.3.5.2
   (S)-dihydroorotate + Menaquinone 8 -> Menaquinol 8 + Orotate  (cytosol)
   Genes: Erwinia_rhapontici_BIGb0435__.RAST.CDS.104

9. Uridine Kinase (ATP:Uridine), EC 2.7.1.213, 2.7.1.48
   ATP + Uridine -> ADP + H+ + UMP  (cytosol)
   Genes: Erwinia_rhapontici_BIGb0435__.RAST.CDS.675

10. cytidine kinase (dCTP:Cytidine), EC 2.7.1.48
   Cytidine + dCTP -> CMP + dCDP + H+  (cytosol)
   Genes: Erwinia_rhapontici_BIGb0435__.RAST.CDS.675

11. cytidine kinase (dUTP:Cytidine), EC 2.7.1.48
   Cytidine + dUTP -> CMP + dUDP + H+  (cytosol)
   Genes: Erwinia_rhapontici_BIGb0435__.RAST.CDS.675

12. cytidine kinase (dATP:Cytidine), EC 2.7.1.48
   Cytidine + dATP -> CMP + dADP + H+  (cytosol)
   Genes: Erwinia_rhapontici_BIGb0435__.RAST.CDS.675

13. cytidine kinase (dGTP:Cytidine), EC 2.7.1.48
   Cytidine + dGTP -> CMP + dGDP + H+  (cytosol)
   Genes: Erwinia_rhapontici_BIGb0435__.RAST.CDS.675

14. cytidine kinase (dTTP:Cytidine), EC 2.7.1.48
   Cytidine + dTTP -> CMP + dTDP + H+  (cytosol)
   Genes: Erwinia_rhapontici_BIGb0435__.RAST.CDS.675

15. uridine kinase (GTP:Uridine), EC 2.7.1.48
   GTP + Uridine -> GDP + H+ + UMP  (cytosol)
   Genes: Erwinia_rhapontici_BIGb0435__.RAST.CDS.675

16. uridine kinase (ITP:Uridine), EC 2.7.1.48
   ITP(3-) + Uridine -> H+ + IDP(3-) + UMP  (cytosol)
   Genes: Erwinia_rhapontici_BIGb0435__.RAST.CDS.675

17. uridine kinase (UTP:Uridine), EC 2.7.1.48
   Uridine + UTP -> H+ + UDP + UMP  (cytosol)
   Genes: Erwinia_rhapontici_BIGb0435__.RAST.CDS.675

18. uridine kinase (dCTP:Uridine), EC 2.7.1.48
   dCTP + Uridine -> dCDP + H+ + UMP  (cytosol)
   Genes: Erwinia_rhapontici_BIGb0435__.RAST.CDS.675

19. uridine kinase (dUTP:Uridine), EC 2.7.1.48
   dUTP + Uridine -> dUDP + H+ + UMP  (cytosol)
   Genes: Erwinia_rhapontici_BIGb0435__.RAST.CDS.675

20. uridine kinase (dATP:Uridine), EC 2.7.1.48
   dATP + Uridine -> dADP + H+ + UMP  (cytosol)
   Genes: Erwinia_rhapontici_BIGb0435__.RAST.CDS.675

21. uridine kinase (dGTP:Uridine), EC 2.7.1.48
   dGTP + Uridine -> dGDP + H+ + UMP  (cytosol)
   Genes: Erwinia_rhapontici_BIGb0435__.RAST.CDS.675

22. uridine kinase (dTTP:Uridine), EC 2.7.1.48
   dTTP + Uridine -> dTDP + H+ + UMP  (cytosol)
   Genes: Erwinia_rhapontici_BIGb0435__.RAST.CDS.675

23. yUMP synthetase, EC 4.2.1.70
   alpha-D-Ribose 5-phosphate + uracil <-> H2O + Pseudouridine 5-phosphate  (cytosol)
   Genes: (Erwinia_rhapontici_BIGb0435__.RAST.CDS.500 and Erwinia_rhapontici_BIGb0435__.RAST.CDS.2632) or (Erwinia_rhapontici_BIGb0435__.RAST.CDS.2226 and Erwinia_rhapontici_BIGb0435__.RAST.CDS.599 and (Erwinia_rhapontici_BIGb0435__.RAST.CDS.807 or Erwinia_rhapontici_BIGb0435__.RAST.CDS.1513) and Erwinia_rhapontici_BIGb0435__.RAST.CDS.3822 and Erwinia_rhapontici_BIGb0435__.RAST.CDS.1126 and Erwinia_rhapontici_BIGb0435__.RAST.CDS.1948)

Genes: Erwinia_rhapontici_BIGb0435__.RAST.CDS.2613, Erwinia_rhapontici_BIGb0435__.RAST.CDS.2614, Erwinia_rhapontici_BIGb0435__.RAST.CDS.1534, Erwinia_rhapontici_BIGb0435__.RAST.CDS.1533, Erwinia_rhapontici_BIGb0435__.RAST.CDS.3831, Erwinia_rhapontici_BIGb0435__.RAST.CDS.3909, Erwinia_rhapontici_BIGb0435__.RAST.CDS.104, Erwinia_rhapontici_BIGb0435__.RAST.CDS.1926, Erwinia_rhapontici_BIGb0435__.RAST.CDS.3169, Erwinia_rhapontici_BIGb0435__.RAST.CDS.4333, Erwinia_rhapontici_BIGb0435__.RAST.CDS.675, Erwinia_rhapontici_BIGb0435__.RAST.CDS.500, Erwinia_rhapontici_BIGb0435__.RAST.CDS.2632, Erwinia_rhapontici_BIGb0435__.RAST.CDS.2226, Erwinia_rhapontici_BIGb0435__.RAST.CDS.599, Erwinia_rhapontici_BIGb0435__.RAST.CDS.807, Erwinia_rhapontici_BIGb0435__.RAST.CDS.1513, Erwinia_rhapontici_BIGb0435__.RAST.CDS.3822, Erwinia_rhapontici_BIGb0435__.RAST.CDS.1126, Erwinia_rhapontici_BIGb0435__.RAST.CDS.1948